Clusters of the STRING functional association network
Organism: Piscirickettsia salmonis

Proteolysis: AMA41213.1, AWJ11_02565, AMA41519.1, AMA41520.1, AMA41521.1, AMA41526.1, AMA41646.1, AMA41685.1, AMA41764.1, AMA41765.1, AWJ11_06040, AMA42134.1, AMA42135.1, AMA42191.1, AMA42192.1, AMA42193.1, AWJ11_07715, AWJ11_08800, AMA43802.1, AMA42447.1, AMA42524.1, AMA42525.1, AWJ11_09285, AMA42540.1, AMA42541.1, AMA42542.1, AMA42575.1, AMA42611.1, AMA42612.1, AMA42833.1, AMA42934.1, AMA42935.1, AMA42936.1, AMA42937.1, AMA42993.1, AMA42994.1, AMA42995.1, AMA43000.1, AMA43001.1, AWJ11_13150, AMA43205.1, AMA43869.1, AMA43582.1
DDE transposase sub-family, and Proteolysis: AMA41213.1, AWJ11_02565, AMA41519.1, AMA41520.1, AMA41521.1, AMA41526.1, AMA41646.1, AMA41685.1, AMA41764.1, AMA41765.1, AWJ11_06040, AMA42134.1, AMA42135.1, AWJ11_07715, AWJ11_08800, AMA43802.1, AMA42447.1, AMA42524.1, AMA42525.1, AWJ11_09285, AMA42540.1, AMA42541.1, AMA42542.1, AMA42575.1, AMA42611.1, AMA42612.1, AMA42833.1, AMA42993.1, AMA42994.1, AMA42995.1, AMA43000.1, AMA43001.1, AWJ11_13150, AMA43205.1, AMA43869.1, AMA43582.1
DDE transposase sub-family, and Proteolysis: AMA41213.1, AWJ11_02565, AMA41519.1, AMA41520.1, AMA41521.1, AMA41526.1, AMA41646.1, AMA41685.1, AWJ11_06040, AMA42134.1, AMA42135.1, AWJ11_07715, AWJ11_08800, AMA43802.1, AMA42447.1, AMA42524.1, AMA42525.1, AWJ11_09285, AMA42540.1, AMA42541.1, AMA42542.1, AMA42575.1, AMA42833.1, AMA42993.1, AMA42994.1, AMA42995.1, AMA43000.1, AMA43001.1, AMA43869.1, AMA43582.1
DDE transposase sub-family, and Proteolysis: AMA41213.1, AWJ11_02565, AMA41519.1, AMA41520.1, AMA41521.1, AMA41526.1, AMA41646.1, AMA41685.1, AWJ11_06040, AMA42134.1, AMA42135.1, AWJ11_07715, AWJ11_08800, AMA43802.1, AMA42447.1, AWJ11_09285, AMA42540.1, AMA42541.1, AMA42542.1, AMA42575.1, AMA42833.1, AMA43000.1, AMA43001.1
DDE transposase sub-family, and Proteolysis: AMA41213.1, AWJ11_02565, AMA41526.1, AMA41646.1, AWJ11_06040, AMA42134.1, AMA42135.1, AWJ11_07715, AMA43802.1, AMA42447.1, AWJ11_09285, AMA42542.1, AMA42575.1, AMA42833.1, AMA43000.1, AMA43001.1
DDE transposase sub-family, and DDE transposase sub-family: AMA41646.1, AWJ11_06040, AMA42134.1, AMA42135.1, AMA42833.1, AMA43000.1, AMA43001.1
DDE transposase sub-family, and DDE transposase sub-family: AWJ11_02565, AMA41526.1, AMA43802.1, AMA42447.1, AMA42542.1
DDE transposase sub-family, and Carboxypeptidase: AMA42524.1, AMA42525.1, AMA42993.1, AMA42994.1, AMA42995.1
Mixed, incl. DDE transposase sub-family, and HTH-like domain: AMA42191.1, AMA42192.1, AMA42193.1, AMA42934.1, AMA42935.1, AMA42936.1, AMA42937.1
Mixed, incl. Protein processing, and Elongation factor Tu GTP binding domain: AMA41025.1, acpS, pdxJ, recO, era, rnc, AMA42625.1, AMA43812.1, lepA, AMA43035.1
Mixed, incl. mRNA processing, and Pyridoxine biosynthesis: acpS, pdxJ, recO, era, rnc
Mixed, incl. DDE transposase sub-family, and InsA N-terminal domain: AMA41014.1, AMA41015.1, AWJ11_00305, AMA41017.1, AMA41018.1, AWJ11_00325, AMA41094.1, AMA41280.1, AMA43713.1, AMA41681.1, AMA41758.1, AMA41759.1, AWJ11_05175, AMA41835.1, AMA41886.1, AMA42162.1, AMA42163.1, AMA42164.1, AMA42197.1, AMA42397.1, AMA42398.1, AMA42407.1, AMA42423.1, AMA43801.1, AMA42532.1, AMA42533.1, AMA42701.1, AWJ11_10410, terC, AMA43366.1
Mixed, incl. DDE transposase sub-family, and InsA N-terminal domain: AMA41014.1, AMA41015.1, AWJ11_00325, AMA41094.1, AMA41280.1, AMA43713.1, AMA41681.1, AMA41758.1, AMA41759.1, AWJ11_05175, AMA41835.1, AMA41886.1, AMA42197.1, AMA42397.1, AMA42398.1, AMA42407.1, AMA42423.1, AMA43801.1, AMA42532.1, AMA42533.1, AMA42701.1, AWJ11_10410, terC, AMA43366.1
Mixed, incl. InsA N-terminal domain, and DDE transposase sub-family: AWJ11_00325, AMA41094.1, AMA41681.1, AMA41758.1, AMA41759.1, AMA41886.1, AMA42197.1, AMA42407.1, AMA42423.1, AMA43801.1, AMA42532.1, AMA42533.1, AMA42701.1, AWJ11_10410, terC, AMA43366.1
Mixed, incl. InsA N-terminal domain, and DDE transposase sub-family: AWJ11_00325, AMA41094.1, AMA41681.1, AMA41886.1, AMA42423.1, AMA43801.1, AMA42701.1, AWJ11_10410, terC, AMA43366.1
InsA N-terminal domain, and Homeobox-like domain superfamily: AWJ11_00325, AMA41886.1, AWJ11_10410, terC, AMA43366.1
Mixed, incl. HTH-like domain, and Proteolysis: AMA41869.1, AMA41870.1, AMA42569.1, AMA42570.1, AMA42571.1, AWJ11_10225, AMA42699.1, AMA42700.1, AMA42939.1, AMA42940.1, AMA42942.1, AMA43489.1, AMA43490.1, AMA43491.1, AMA43513.1, AMA43514.1, AMA43515.1, AMA43516.1, AMA43517.1
Mixed, incl. DDE transposase sub-family, and Proteolysis: AMA41869.1, AMA41870.1, AMA42939.1, AMA42940.1, AMA42942.1, AMA43513.1, AMA43514.1, AMA43515.1, AMA43516.1, AMA43517.1
Uncharacterized: AMA41869.1, AMA41870.1, AMA42939.1, AMA42940.1, AMA42942.1
Mixed, incl. DDE transposase sub-family, and Proteolysis: AMA43513.1, AMA43514.1, AMA43515.1, AMA43516.1, AMA43517.1
Mixed, incl. Proteolysis: AWJ11_10225, AMA42699.1, AMA42700.1, AMA43489.1, AMA43490.1, AMA43491.1
Transposition, DNA-mediated, and HTH-like domain: AMA41123.1, AWJ11_01740, AMA41260.1, AMA41425.1, AMA41426.1, AMA41522.1, AMA41523.1, AMA41524.1, AMA41525.1, AMA41773.1, AMA41774.1, AMA41775.1, AMA41776.1, AMA41777.1, AMA41778.1, AMA41868.1, AWJ11_06320, AMA42090.1, AMA42091.1, AMA42092.1, AMA42093.1, AMA42118.1, AWJ11_07110, AMA42161.1, AMA42169.1, AMA43797.1, AMA42413.1, AMA42414.1, AMA42415.1, AMA42416.1, AMA42771.1, AMA42960.1, AMA42961.1, AMA42962.1, AMA42963.1, AMA42996.1, AMA42997.1, AMA42998.1, AMA42999.1, AMA43108.1, AMA43109.1, AMA43116.1, AMA43117.1, AMA43118.1, AMA43119.1, AMA43484.1, AMA43485.1, AMA43650.1, AMA43651.1, AMA43652.1, AMA43653.1
Transposition, DNA-mediated, and HTH-like domain: AMA41123.1, AMA41260.1, AMA41425.1, AMA41522.1, AMA41523.1, AMA41524.1, AMA41525.1, AMA41773.1, AMA41774.1, AMA41775.1, AMA41776.1, AMA41777.1, AMA41778.1, AMA41868.1, AWJ11_06320, AMA42090.1, AMA42091.1, AMA42092.1, AMA42093.1, AMA42118.1, AWJ11_07110, AMA42161.1, AMA42169.1, AMA43797.1, AMA42413.1, AMA42414.1, AMA42415.1, AMA42416.1, AMA42771.1, AMA42996.1, AMA42997.1, AMA42998.1, AMA42999.1, AMA43108.1, AMA43109.1, AMA43116.1, AMA43117.1, AMA43118.1, AMA43119.1, AMA43484.1, AMA43485.1, AMA43650.1, AMA43651.1, AMA43652.1, AMA43653.1
Transposition, DNA-mediated, and HTH-like domain: AMA41123.1, AMA41260.1, AMA41425.1, AMA41522.1, AMA41523.1, AMA41524.1, AMA41525.1, AMA41868.1, AWJ11_06320, AMA42090.1, AMA42091.1, AMA42092.1, AMA42093.1, AWJ11_07110, AMA42161.1, AMA42169.1, AMA43797.1, AMA42413.1, AMA42414.1, AMA42415.1, AMA42416.1, AMA42771.1, AMA42996.1, AMA42997.1, AMA42998.1, AMA42999.1, AMA43108.1, AMA43109.1, AMA43116.1, AMA43117.1, AMA43118.1, AMA43119.1, AMA43484.1, AMA43485.1, AMA43650.1, AMA43651.1, AMA43652.1, AMA43653.1
Transposition, DNA-mediated, and HTH-like domain: AMA41123.1, AMA41260.1, AMA41425.1, AMA41523.1, AMA41868.1, AWJ11_06320, AMA42090.1, AMA42091.1, AMA42092.1, AMA42093.1, AWJ11_07110, AMA42161.1, AMA42169.1, AMA43797.1, AMA42413.1, AMA42414.1, AMA42415.1, AMA42416.1, AMA42771.1, AMA42996.1, AMA42997.1, AMA42998.1, AMA42999.1, AMA43108.1, AMA43109.1, AMA43116.1, AMA43117.1, AMA43118.1, AMA43119.1, AMA43484.1, AMA43485.1
Transposition, DNA-mediated, and HTH-like domain: AMA41123.1, AMA41260.1, AMA41425.1, AMA41523.1, AMA41868.1, AWJ11_06320, AMA42090.1, AMA42091.1, AMA42092.1, AMA42093.1, AMA42169.1, AMA42771.1, AMA42996.1, AMA42997.1, AMA42998.1, AMA42999.1, AMA43108.1, AMA43109.1, AMA43116.1, AMA43117.1, AMA43118.1, AMA43119.1
Transposition, DNA-mediated: AMA41123.1, AMA41260.1, AMA41425.1, AMA41523.1, AMA41868.1, AWJ11_06320, AMA42169.1, AMA42771.1, AMA43108.1, AMA43109.1, AMA43116.1, AMA43117.1, AMA43118.1, AMA43119.1
Transposition, DNA-mediated: AMA41260.1, AMA41523.1, AMA42169.1, AMA42771.1, AMA43108.1, AMA43109.1
Prohibitin homologues, and Hfq protein: hflB, hfq, hflX, hflK, AMA42125.1
Transposition, DNA-mediated: AMA43797.1, AMA42413.1, AMA42414.1, AMA42415.1, AMA42416.1
Cell adhesion, and Transposition, DNA-mediated: AMA41773.1, AMA41774.1, AMA41775.1, AMA41776.1, AMA41777.1, AMA41778.1, AMA42118.1
Mixed, incl. Metallocarboxypeptidase activity, and Hydrolase activity, acting on carbon-nitrogen (but not peptide) bonds: AMA43325.1, AMA43326.1, AMA43327.1, AMA43328.1, AMA43329.1, AMA43330.1, AMA43331.1
Transposition, DNA-mediated, and Protein kinase domain: AMA41224.1, AMA41225.1, AMA41455.1, AMA41499.1, AMA41527.1, AMA41528.1, AMA41713.1, AMA41714.1, AMA41715.1, AMA41736.1, AMA41737.1, AMA41738.1, AMA41794.1, AWJ11_06255, AMA42148.1, AMA42149.1, AWJ11_08995, AMA42482.1, AMA42529.1, AMA42530.1, AMA42738.1, AMA42739.1, AMA42762.1, AMA42763.1, AMA42764.1, AWJ11_11020, AMA42838.1, AMA42941.1, AMA43073.1, AMA43185.1, AMA43186.1, AMA43202.1, AMA43203.1, AMA43226.1, AMA43233.1, AMA43234.1, AWJ11_14040, AMA43613.1, AMA43614.1
Transposition, DNA-mediated, and Protein kinase domain: AMA41224.1, AMA41225.1, AMA41455.1, AMA41499.1, AMA41527.1, AMA41528.1, AMA41794.1, AWJ11_06255, AMA42148.1, AMA42149.1, AWJ11_08995, AMA42482.1, AMA42529.1, AMA42530.1, AMA42738.1, AMA42739.1, AMA42762.1, AMA42763.1, AMA42764.1, AWJ11_11020, AMA42838.1, AMA42941.1, AMA43073.1, AMA43185.1, AMA43186.1, AMA43202.1, AMA43203.1, AMA43226.1, AMA43233.1, AMA43234.1, AWJ11_14040, AMA43613.1, AMA43614.1
Transposition, DNA-mediated, and Protein kinase domain: AMA41224.1, AMA41225.1, AMA41455.1, AMA41499.1, AMA41794.1, AWJ11_06255, AWJ11_08995, AMA42482.1, AMA42529.1, AMA42530.1, AMA42738.1, AMA42739.1, AMA42762.1, AMA42763.1, AMA42764.1, AWJ11_11020, AMA42838.1, AMA42941.1, AMA43073.1, AMA43185.1, AMA43186.1, AMA43202.1, AMA43203.1, AMA43226.1, AWJ11_14040, AMA43613.1, AMA43614.1
Transposition, DNA-mediated, and Protein kinase domain: AMA41455.1, AMA41499.1, AMA41794.1, AWJ11_06255, AWJ11_08995, AMA42482.1, AMA42529.1, AMA42530.1, AMA42738.1, AMA42739.1, AMA42762.1, AMA42763.1, AMA42764.1, AMA42941.1, AMA43073.1, AMA43202.1, AMA43203.1, AMA43226.1, AWJ11_14040, AMA43613.1, AMA43614.1
DDE transposase sub-family, and Protein kinase domain: AMA41455.1, AMA41499.1, AMA41794.1, AWJ11_06255, AMA42738.1, AMA42739.1, AMA42762.1, AMA42763.1, AMA42764.1, AMA42941.1, AMA43073.1, AMA43226.1, AWJ11_14040, AMA43613.1, AMA43614.1
Mixed, incl. Protein kinase domain, and Transposase, IS4-like: AMA41455.1, AMA41499.1, AMA41794.1, AWJ11_06255, AMA42762.1, AMA42763.1, AMA42764.1, AWJ11_14040, AMA43613.1, AMA43614.1
Protein kinase domain, and DDE transposase sub-family: AWJ11_06255, AMA42762.1, AMA42763.1, AMA42764.1, AWJ11_14040
Pseudouridine synthesis, and 50S ribosome-binding GTPase: obgE, rluA, rluA-2, truD, AMA42381.1, AMA42537.1, rluD, recG, trmH-2, ysxC
